L-phenylalanine degradation in Pseudomonas kielensis

Class: Amino-acid degradation. Proteins placed by automatic annotation (unreviewed entries).

Sub-pathway: acetoacetate and fumarate from L-phenylalanine
Step 1 of 6: phenylalanine 4-monooxygenase (EC 1.14.16.1). Genes: H7995_13570 (A0A7X1GE70)
  (6R)-L-erythro-5,6,7,8-tetrahydrobiopterin + L-phenylalanine + O2 = (4aS,6R)-4a-hydroxy-L-erythro-5,6,7,8-tetrahydrobiopterin + L-tyrosine [RHEA:20273]
Step 4 of 6: homogentisate 1,2-dioxygenase (EC 1.13.11.5). Genes: hmgA (H7995_15600, A0A7X1KYC6)
  homogentisate + O2 = 4-maleylacetoacetate + H(+) [RHEA:15449]

Not placed at a step:
Other members. Genes: fahA (H7995_15595, A0A7X1GF61)
